Cell wall organisation > pectin > homogalacturonan > biosynthesis
Trochodendron aralioides, MapMan bin assignment (PLAZA 5.0)

Identifier: 21.3.1.1
Parent bin: Cell wall organisation > pectin > homogalacturonan
Child terms with annotated genes: Cell wall organisation > pectin > homogalacturonan > biosynthesis > GAUT1:GAUT7 galacturonosyltransferase heterodimer (3); Cell wall organisation > pectin > homogalacturonan > biosynthesis > methyltransferase (QUA) (2); Cell wall organisation > pectin > homogalacturonan > biosynthesis > methyltransferase (CGR) (3)

Cell wall organisation > pectin > homogalacturonan > biosynthesis > GAUT1:GAUT7 galacturonosyltransferase heterodimer (3):
TAR633G2554 TAR636G2292 TAR629G1660

Cell wall organisation > pectin > homogalacturonan > biosynthesis > methyltransferase (QUA) (2):
TAR374G0449, TAR629G2403

Cell wall organisation > pectin > homogalacturonan > biosynthesis > methyltransferase (CGR) (3):
TAR376G0544, TAR381G0747, TAR628G1684
